Organism: Marchantia polymorpha
Source: MapMan bin assignment (MapMan store resource 538)

Genes assigned to this bin (1):
- mapoly0063s0095

MapMan bin: Vesicle trafficking > multi-pathway trafficking regulation > vesicle tethering > HOPS/CORVET tethering complexes > CORVET-specific component VPS8
Identifier: 22.5.2.9.8
Parent bin: Vesicle trafficking > multi-pathway trafficking regulation > vesicle tethering > HOPS/CORVET tethering complexes
